Naphthalene degradation - Pseudomonas mucidolens
KEGG pathway pmud00626
Organism: Pseudomonas mucidolens (Prokaryotes > Bacteria > other Gammaproteobacteria > Pseudomonas)
Projected from a reference pathway through KEGG orthologs, so not all of it need apply to this organism.
Class: Metabolism > Xenobiotics biodegradation and metabolism

Reactions
1-Hydroxymethylnaphthalene => 1-Naphthaldehyde. 1-Hydroxymethylnaphthalene + NAD+ <=> 1-Naphthaldehyde + NADH + H+ (R06917, EC 1.1.1.1). Catalysed by alcohol dehydrogenase: NCTC8068_02078, adh (NCTC8068_02441), flhA_1 (NCTC8068_03395); S-(hydroxymethyl)glutathione dehydrogenase / alcohol dehydrogenase: frmA (NCTC8068_01207); alcohol dehydrogenase, propanol-preferring: NCTC8068_02115; alcohol dehydrogenase: adhB (NCTC8068_01301).
(2-Naphthyl)methanol => 2-Naphthaldehyde. (2-Naphthyl)methanol + NAD+ <=> 2-Naphthaldehyde + NADH + H+ (R06927, EC 1.1.1.1). Catalysed by alcohol dehydrogenase: NCTC8068_02078, adh, flhA_1; S-(hydroxymethyl)glutathione dehydrogenase / alcohol dehydrogenase: frmA; alcohol dehydrogenase, propanol-preferring: NCTC8068_02115; alcohol dehydrogenase: adhB.
